Glyoxylate cycle in Nitratireductor arenosus

Class: Carbohydrate metabolism. Proteins placed by automatic annotation (unreviewed entries).

Sub-pathway: (S)-malate from isocitrate
Step 2 of 2: malate synthase (EC 2.3.3.9). Genes: glcB (GN330_13165, A0A844QHV6), glcB (GN330_22405, A0A844QPN3)
  glyoxylate + acetyl-CoA + H2O = (S)-malate + CoA + H(+) [RHEA:18181]
